A KEGG organism pathway
Organism: Evansella cellulosilytica (Prokaryotes > Bacteria > Bacilli > Evansella)
Derived from the reference map by orthology, which does not show that the pathway is active here.

Reaction sequence 1 (genes listed for only part of it)
1. L-Aspartate => 4-Phospho-L-aspartate. ATP + L-Aspartate <=> ADP + 4-Phospho-L-aspartate (R00480, EC 2.7.2.4). Catalysed by aspartate kinase: Bcell_2443, Bcell_3160, Bcell_0865.
2. 4-Phospho-L-aspartate => L-Aspartate 4-semialdehyde. L-Aspartate 4-semialdehyde + Orthophosphate + NADP+ <=> 4-Phospho-L-aspartate + NADPH + H+ (R02291, EC 1.2.1.11). Catalysed by aspartate-semialdehyde dehydrogenase: Bcell_2444.
3. L-Aspartate 4-semialdehyde <=> L-Homoserine. L-Homoserine + NAD+ <=> L-Aspartate 4-semialdehyde + NADH + H+ (R01773, EC 1.1.1.3). Catalysed by homoserine dehydrogenase: Bcell_4171, Bcell_3357, Bcell_3456. Alternatively: L-Homoserine + NADP+ <=> L-Aspartate 4-semialdehyde + NADPH + H+ (R01775, EC 1.1.1.3). Catalysed by homoserine dehydrogenase: Bcell_4171, Bcell_3357, Bcell_3456.
4. L-Homoserine <=> O-Succinyl-L-homoserine. Succinyl-CoA + L-Homoserine <=> CoA + O-Succinyl-L-homoserine (R01777, EC 2.3.1.46). Catalysed by homoserine O-succinyltransferase/O-acetyltransferase: Bcell_0868.
5. O-Succinyl-L-homoserine => L-Cystathionine. O-Succinyl-L-homoserine + L-Cysteine <=> L-Cystathionine + Succinate (R03260, EC 2.5.1.48). Catalysed by cystathionine gamma-synthase: Bcell_3347, Bcell_3359.
6. From the product of step 3: L-Homoserine => O-Phospho-L-homoserine. ATP + L-Homoserine <=> ADP + O-Phospho-L-homoserine (R01771, EC 2.7.1.39). Catalysed by homoserine kinase: Bcell_4173.
7. O-Phospho-L-homoserine => L-Cystathionine. Reaction R13363. No gene is listed for this step.
8. L-Cystathionine => L-Homocysteine. L-Cystathionine + H2O <=> L-Homocysteine + Ammonia + Pyruvate (R01286, EC 4.4.1.13). Catalysed by cysteine-S-conjugate beta-lyase: Bcell_3346.
9. L-Homocysteine => L-Methionine. 5-Methyltetrahydrofolate + L-Homocysteine <=> Tetrahydrofolate + L-Methionine (R00946, EC 2.1.1.13). Catalysed by 5-methyltetrahydrofolate--homocysteine methyltransferase: Bcell_3344; methionine synthase / methylenetetrahydrofolate reductase (NADH): Bcell_3345. Alternatively: 5-Methyltetrahydropteroyltri-L-glutamate + L-Homocysteine <=> Tetrahydropteroyltri-L-glutamate + L-Methionine (R04405, EC 2.1.1.14). Catalysed by 5-methyltetrahydropteroyltriglutamate--homocysteine methyltransferase: Bcell_0590.

Reaction sequence 2
1. L-Serine <=> O-Acetyl-L-serine. L-Serine + Acetyl-CoA <=> O-Acetyl-L-serine + CoA (R00586, EC 2.3.1.30). Catalysed by serine O-acetyltransferase: Bcell_0094.
2. O-Acetyl-L-serine + Hydrogen sulfide => L-Cysteine. O-Acetyl-L-serine + Hydrogen sulfide <=> L-Cysteine + Acetate (R00897, EC 2.5.1.47). Catalysed by cysteine synthase: Bcell_0073, Bcell_3348, Bcell_3300.

Reaction sequence 3 (genes listed for only part of it)
1. L-Methionine => S-Adenosyl-L-methionine. Orthophosphate + Diphosphate + S-Adenosyl-L-methionine <=> ATP + L-Methionine + H2O (R00177, EC 2.5.1.6). Catalysed by S-adenosylmethionine synthetase: Bcell_3325.
2. S-Adenosyl-L-methionine => S-Adenosyl-L-homocysteine. Reaction R10404. No gene is listed for this step.
3. S-Adenosyl-L-homocysteine => S-Ribosyl-L-homocysteine. S-Adenosyl-L-homocysteine + H2O <=> S-Ribosyl-L-homocysteine + Adenine (R00194, EC 3.2.2.9). Catalysed by adenosylhomocysteine nucleosidase: Bcell_3270, Bcell_1544.
4. S-Ribosyl-L-homocysteine => L-Homocysteine. S-Ribosyl-L-homocysteine <=> (S)-4,5-Dihydroxypentane-2,3-dione + L-Homocysteine (R01291, EC 4.4.1.21). Catalysed by S-ribosylhomocysteine lyase: Bcell_2690.
5. L-Homocysteine => L-Cystathionine. Reaction R10305. No gene is listed for this step.
6. L-Cystathionine <=> L-Cysteine. Reaction R01001. No gene is listed for this step.

Further reactions
* S-Adenosyl-L-methionine => S-Adenosylmethioninamine. S-Adenosyl-L-methionine + H+ <=> S-Adenosylmethioninamine + CO2 (R00178, EC 4.1.1.50). Catalysed by S-adenosylmethionine decarboxylase: Bcell_3209, Bcell_2341.
* S-Adenosylmethioninamine => 5'-Methylthioadenosine. S-Adenosylmethioninamine + Putrescine <=> 5'-Methylthioadenosine + Spermidine (R01920, EC 2.5.1.16). Catalysed by spermidine synthase: Bcell_4125.
* 5'-Methylthioadenosine => 5-Methylthio-D-ribose. 5'-Methylthioadenosine + H2O <=> Adenine + 5-Methylthio-D-ribose (R01401, EC 3.2.2.9). Catalysed by adenosylhomocysteine nucleosidase: Bcell_3270, Bcell_1544.
* 5'-Methylthioadenosine => S-Methyl-5-thio-D-ribose 1-phosphate. 5'-Methylthioadenosine + Orthophosphate <=> Adenine + S-Methyl-5-thio-D-ribose 1-phosphate (R01402, EC 2.4.2.28). Catalysed by purine-nucleoside/S-methyl-5'-thioadenosine phosphorylase / adenosine deaminase: Bcell_2200.
* 2-Hydroxy-3-keto-5-methylthiopentenyl-1-phosphate => 1,2-Dihydroxy-5-(methylthio)pent-1-en-3-one. 2-Hydroxy-3-keto-5-methylthiopentenyl-1-phosphate + H2O <=> 1,2-Dihydroxy-5-(methylthio)pent-1-en-3-one + Orthophosphate (R07394, EC 3.1.3.87). Catalysed by 2-hydroxy-3-keto-5-methylthiopentenyl-1-phosphate phosphatase: Bcell_2233.
* S-Adenosyl-L-methionine => S-Adenosyl-L-homocysteine. S-Adenosyl-L-methionine + DNA cytosine <=> S-Adenosyl-L-homocysteine + 5-Methylcytosine in DNA (R04858, EC 2.1.1.37). Catalysed by DNA (cytosine-5)-methyltransferase 1: Bcell_0202, Bcell_1126, Bcell_1127, Bcell_1128.
* Methanethiol => L-Methionine. O-Acetyl-L-homoserine + Methanethiol <=> L-Methionine + Acetate (R00651, EC 2.5.1.49). Catalysed by O-acetylhomoserine (thiol)-lyase: Bcell_3457.
* 5'-Methylthioadenosine => 5'-S-Methyl-5'-thioinosine. 5'-Methylthioadenosine + H2O <=> 5'-S-Methyl-5'-thioinosine + Ammonia (R09660, EC 3.5.4.31). Catalysed by 5-methylthioadenosine/S-adenosylhomocysteine deaminase: Bcell_0730, Bcell_1909.
* S-Inosyl-L-homocysteine => S-Adenosyl-L-homocysteine. S-Adenosyl-L-homocysteine + H2O <=> S-Inosyl-L-homocysteine + Ammonia (R00193, EC 3.5.4.28). Catalysed by 5-methylthioadenosine/S-adenosylhomocysteine deaminase: Bcell_0730, Bcell_1909.
* L-Homoserine => O-Acetyl-L-homoserine. Acetyl-CoA + L-Homoserine <=> CoA + O-Acetyl-L-homoserine (R01776, EC 2.3.1.31). Catalysed by homoserine O-succinyltransferase/O-acetyltransferase: Bcell_0868.
* O-Acetyl-L-homoserine => L-Homocysteine. O-Acetyl-L-homoserine + Hydrogen sulfide <=> L-Homocysteine + Acetate (R01287, EC 2.5.1.49). Catalysed by O-acetylhomoserine (thiol)-lyase: Bcell_3457.
* O-Acetyl-L-homoserine => L-Homocysteine. O-Acetyl-L-homoserine + Thiosulfate + Thioredoxin + H+ <=> L-Homocysteine + Sulfite + Thioredoxin disulfide + Acetate (R02026). Catalysed by cystathionine gamma-synthase: Bcell_3347, Bcell_3359; O-acetylhomoserine (thiol)-lyase: Bcell_3457.
* O-Acetyl-L-homoserine => L-Cystathionine. O-Acetyl-L-homoserine + L-Cysteine <=> L-Cystathionine + Acetate (R03217, EC 2.5.1.48). Catalysed by cystathionine gamma-synthase: Bcell_3347, Bcell_3359.
* O-Succinyl-L-homoserine => 2-Oxobutanoate. O-Succinyl-L-homoserine + H2O <=> 2-Oxobutanoate + Succinate + Ammonia (R00999, EC 2.5.1.48). Catalysed by cystathionine gamma-synthase: Bcell_3347, Bcell_3359.
* 2-Oxobutanoate <=> (S)-2-Aminobutanoate. (S)-2-Aminobutanoate + 2-Oxoglutarate <=> 2-Oxobutanoate + L-Glutamate (R10991, EC 2.6.1.42). Catalysed by branched-chain amino acid aminotransferase: Bcell_2008, Bcell_1399.
* O-Succinyl-L-homoserine => L-Homocysteine. O-Succinyl-L-homoserine + Hydrogen sulfide <=> L-Homocysteine + Succinate (R01288, EC 2.5.1.48). Catalysed by cystathionine gamma-synthase: Bcell_3347, Bcell_3359.
* L-Cysteine <=> Pyruvate. L-Cysteine + H2O <=> Hydrogen sulfide + Pyruvate + Ammonia (R00782, EC 4.4.1.13). Catalysed by cysteine-S-conjugate beta-lyase: Bcell_3346.
* Mercaptopyruvate => 3-Mercaptolactate. 3-Mercaptolactate + NAD+ <=> Mercaptopyruvate + NADH + H+ (R03104, EC 1.1.1.27). Catalysed by L-lactate dehydrogenase: Bcell_1656.
* D-Cysteine => Pyruvate. D-Cysteine + H2O <=> Hydrogen sulfide + Ammonia + Pyruvate (R01874, EC 4.4.1.15). Catalysed by D-cysteine desulfhydrase: Bcell_1078.
* L-Cystine => Thiocysteine. L-Cystine + H2O <=> Pyruvate + Ammonia + Thiocysteine (R02408, EC 4.4.1.13). Catalysed by cysteine-S-conjugate beta-lyase: Bcell_3346.
* L-Serine => Dehydroalanine. L-Serine <=> Dehydroalanine + H2O (R00590, EC 4.3.1.17). Catalysed by L-serine dehydratase: Bcell_2540, Bcell_2541.
* O-Phospho-L-serine <=> 3-Phosphonooxypyruvate. O-Phospho-L-serine + 2-Oxoglutarate <=> 3-Phosphonooxypyruvate + L-Glutamate (R04173, EC 2.6.1.52). Catalysed by phosphoserine aminotransferase: Bcell_1470.
* 3-Phosphonooxypyruvate <=> 3-Phospho-D-glycerate. 3-Phospho-D-glycerate + NAD+ <=> 3-Phosphonooxypyruvate + NADH + H+ (R01513, EC 1.1.1.95). Catalysed by D-3-phosphoglycerate dehydrogenase / 2-oxoglutarate reductase: Bcell_2366.
* O-Phospho-L-serine => L-Cysteine. O-Phospho-L-serine + Hydrogen sulfide <=> L-Cysteine + Orthophosphate (R07274, EC 2.5.1.47). Catalysed by cysteine synthase: Bcell_0073, Bcell_3348, Bcell_3300.
* L-Methionine S-oxide => L-Methionine. L-Methionine + Thioredoxin disulfide + H2O <=> L-Methionine S-oxide + Thioredoxin (R02025, EC 1.8.4.14). Catalysed by L-methionine (R)-S-oxide reductase: Bcell_3261.
* (2R)-3-Sulfolactate <=> 3-Sulfopyruvate. (2R)-3-Sulfolactate + NAD+ <=> 3-Sulfopyruvate + NADH + H+ (R07136, EC 1.1.1.37). Catalysed by malate dehydrogenase: Bcell_3218.

The pathway described above: Cysteine and methionine metabolism - Evansella cellulosilytica
KEGG pathway bco00270
Class: Metabolism > Amino acid metabolism

Modules complete in this genome
* Cysteine biosynthesis, serine => cysteine (M00021)
* Methionine biosynthesis, aspartate => homoserine => methionine (M00017)
